Pathway: Aminobenzoate degradation - Agrobacterium pusense CFBP5875
KEGG pathway rpus00627
Organism: Agrobacterium pusense CFBP5875 (Prokaryotes > Bacteria > Alphaproteobacteria > Agrobacterium)
Genes are placed on KEGG's reference pathway by orthology. The organism may not use every step.
Class: Metabolism > Xenobiotics biodegradation and metabolism

Reactions
  Crotonoyl-CoA => (S)-3-Hydroxybutanoyl-CoA. (S)-3-Hydroxybutanoyl-CoA <=> Crotonoyl-CoA + H2O (R03026, EC 4.2.1.17). Catalysed by enoyl-CoA hydratase: CFBP5875_14160.
  Benzamide => Benzoate. Benzamide + H2O <=> Benzoate + Ammonia (R05590, EC 3.5.1.4). Catalysed by amidase: CFBP5875_19290.
